# Tryptophan metabolism - Dickeya ananatis
KEGG pathway dad00380
Organism: Dickeya ananatis (Prokaryotes > Bacteria > Enterobacteria > Dickeya)
The steps and any description are KEGG's general ones. This genome's genes are matched to them by orthology.
Only part of this genome's gene assignments is listed here.
Class: Metabolism > Amino acid metabolism

## Reactions
- L-Tryptophan => Indole. L-Tryptophan + H2O <=> Indole + Pyruvate + Ammonia (R00673, EC 4.1.99.1). Catalysed by tryptophanase: tnaA (V6C41_04740).
- 3-Hydroxyanthranilate => Cinnavalininate. 2 3-Hydroxyanthranilate + 4 Oxygen <=> Cinnavalininate + 2 Superoxide + 2 Hydrogen peroxide + 2 H+ (R02670, EC 1.11.1.21, 1.11.1.6). Catalysed by catalase: katB (V6C41_02675); catalase-peroxidase: katG (V6C41_14975).
- 3-Indoleacetonitrile => Indole-3-acetate. 3-Indoleacetonitrile + 2 H2O <=> Indole-3-acetate + Ammonia (R03093, EC 3.5.5.1). Catalysed by nitrilase: V6C41_12560.
- 2-Oxoadipate => Glutaryl-CoA. 2-Oxoadipate + CoA + NAD+ <=> Glutaryl-CoA + CO2 + NADH + H+ (R01933, EC 1.2.1.-). Catalysed by dihydrolipoyl dehydrogenase: lpdA (V6C41_04505); 2-oxoglutarate dehydrogenase E2 component (dihydrolipoamide succinyltransferase): odhB (V6C41_14220).
- Crotonoyl-CoA => (S)-3-Hydroxybutanoyl-CoA. (S)-3-Hydroxybutanoyl-CoA <=> Crotonoyl-CoA + H2O (R03026, EC 4.2.1.17). Catalysed by 3-hydroxyacyl-CoA dehydrogenase / enoyl-CoA hydratase / 3-hydroxybutyryl-CoA epimerase: fadJ (V6C41_00865); 3-hydroxyacyl-CoA dehydrogenase / enoyl-CoA hydratase / 3-hydroxybutyryl-CoA epimerase / enoyl-CoA isomerase: fadB (V6C41_07965).
- (S)-3-Hydroxybutanoyl-CoA => Acetoacetyl-CoA. (S)-3-Hydroxybutanoyl-CoA + NAD+ <=> Acetoacetyl-CoA + NADH + H+ (R01975, EC 1.1.1.35). Catalysed by 3-hydroxyacyl-CoA dehydrogenase / enoyl-CoA hydratase / 3-hydroxybutyryl-CoA epimerase: fadJ; 3-hydroxyacyl-CoA dehydrogenase / enoyl-CoA hydratase / 3-hydroxybutyryl-CoA epimerase / enoyl-CoA isomerase: fadB.
